Methane metabolism in Treponema pectinovorum
Subsystem of 164.5 (emmamglass/ProbioticsAndWomensHealth), a genome-scale metabolic model of Treponema pectinovorum. It holds 4 reactions and 5 genes.
The model file names no subsystems; reactions are grouped by the subsystem or pathway that their identifiers have in BiGG, VMH, KEGG or MetaCyc, so a group may be only a fragment of its pathway.
Identifiers like tsu:Tresu_1775 are KEGG genes, often of other species, which seem to stand in for this genome's matching genes.

reaction | equation | compartment | EC | gene rule | PMID
rxn15964_c: 5,10-methylenetetrahydromethanopterin:glycine hydroxymethyltransferase | H4MPT + L-Serine ⇌ 5,10-Methylenetetrahydromethanopterin + H2O + Glycine | cytosol | 2.1.2.-, 2.1.2.1 | tsu:Tresu_1775 | -
rxn31335_c: Fructose-Bisphosphate Aldolase, Putative | Glycerone-phosphate + Glyceraldehyde3-phosphate ⇌ D-fructose-1,6-bisphosphate | cytosol | 4.1.2.13 | tsu:Tresu_1054 | -
rxn34257_c: Phosphofructokinase | ATP + D-fructose-6-phosphate ⇌ ADP + H+ + D-fructose-1,6-bisphosphate | cytosol | 2.7.1.11 | tsu:Tresu_2204 or eel:EUBELI_00064 | -
rxn07849_c: rxn07849 | Formylmethanofuran + H2O ⇌ Methanofuran + Formate | cytosol | 1.2.99.5 | afg:AFULGI_00004690 | -